# Solute transport > carrier-mediated transport > MFS superfamily > SP family > monosaccharide transporter (ERD6)

Organism: Ceratophyllum demersum
Source: MapMan bin assignment (PLAZA 5.0)

Genes assigned to this bin (3):
- CDE02G2826
- CDE05G0638
- CDE11G0302

Identifier: 24.2.2.1.5
Parent bin: Solute transport > carrier-mediated transport > MFS superfamily > SP family
